Organism: Elaeis guineensis
Source: MapMan bin assignment (PLAZA 5.0)

Genes assigned to this bin (5):
p5.00_sc00001_p0490, p5.00_sc00034_p0047, p5.00_sc00045_p0031, p5.00_sc00192_p0004, p5.00_sc00263_p0015

MapMan bin: Vesicle trafficking > post-Golgi trafficking > target membrane fusion > membrane fusion complexes > non-SNARE-type phytolongin
Identifier: 22.3.5.1.6
Parent bin: Vesicle trafficking > post-Golgi trafficking > target membrane fusion > membrane fusion complexes
